AGORA2 Escherichia albertii EC06 170: Glycine, serine, alanine, and threonine metabolism
Organism: Escherichia albertii EC06 170
18 reactions and 21 genes.

1. aspartate kinase, irreversible (ASPKi)
   L-aspartate + ATP -> 4-Phospho-L-aspartate + ADP  (cytosol)
   Genes: Escherichia_albertii_EC06_170__.RAST.CDS.2 or Escherichia_albertii_EC06_170__.RAST.CDS.3994 or Escherichia_albertii_EC06_170__.RAST.CDS.4079

2. aspartate-semialdehyde dehydrogenase (ASAD), EC 1.2.1.11
   L-Aspartate 4-semialdehyde + NADP+ + phosphate <-> 4-Phospho-L-aspartate + H+ + NADPH  (cytosol)
   Genes: Escherichia_albertii_EC06_170__.RAST.CDS.3466
   MetaNetX MNXR832

3. homoserine dehydrogenase (NADH) (HSDx), EC 1.1.1.3
   L-homoserine + NAD+ <-> L-Aspartate 4-semialdehyde + H+ + NADH  (cytosol)
   Genes: Escherichia_albertii_EC06_170__.RAST.CDS.2 or Escherichia_albertii_EC06_170__.RAST.CDS.3994
   MetaNetX MNXR3044

4. homoserine dehydrogenase (NADPH) (HSDy), EC 1.1.1.3
   L-homoserine + NADP+ <-> L-Aspartate 4-semialdehyde + H+ + NADPH  (cytosol)
   Genes: Escherichia_albertii_EC06_170__.RAST.CDS.3994 or Escherichia_albertii_EC06_170__.RAST.CDS.2
   MetaNetX MNXR3045

5. homoserine kinase (HSK), EC 2.7.1.39
   ATP + L-homoserine -> ADP + H+ + O-phosphonato-L-homoserine(2-)  (cytosol)
   Genes: Escherichia_albertii_EC06_170__.RAST.CDS.3
   Rhea 13988; KEGG R01771; MetaNetX MNXR100737

6. Threonine Synthase (THRS), EC 4.2.3.1
   H2O + O-phosphonato-L-homoserine(2-) -> phosphate + L-threonine  (cytosol)
   Genes: Escherichia_albertii_EC06_170__.RAST.CDS.4
   KEGG R01466; MetaNetX MNXR104846

7. Threonine aldolase (THRAi)
   L-threonine -> Acetaldehyde + Glycine  (cytosol)
   Genes: Escherichia_albertii_EC06_170__.RAST.CDS.925

8. glycine-cleavage complex (GCCa), EC 1.4.4.2
   Glycine + H+ + Lipoylprotein -> S-Aminomethyldihydrolipoylprotein + CO2  (cytosol)
   Genes: Escherichia_albertii_EC06_170__.RAST.CDS.2918
   MetaNetX MNXR55549

9. glycine cleavage complex (GCCb), EC 2.1.2.10
   S-Aminomethyldihydrolipoylprotein + 5,6,7,8-Tetrahydrofolate -> Dihydrolipolprotein + 5,10-Methylenetetrahydrofolate + Ammonium  (cytosol)
   Genes: (Escherichia_albertii_EC06_170__.RAST.CDS.2920 or Escherichia_albertii_EC06_170__.RAST.CDS.2921) and Escherichia_albertii_EC06_170__.RAST.CDS.2919
   MetaNetX MNXR82977

10. glycine-cleavage complex (GCCc), EC 1.8.1.4
   Dihydrolipolprotein + NAD+ -> H+ + Lipoylprotein + NADH  (cytosol)
   Genes: Escherichia_albertii_EC06_170__.RAST.CDS.123 or (Escherichia_albertii_EC06_170__.RAST.CDS.2918 and Escherichia_albertii_EC06_170__.RAST.CDS.2919) or (Escherichia_albertii_EC06_170__.RAST.CDS.2919 and unknown genes
   MetaNetX MNXR2572

11. Glycine Hydroxymethyltransferase, Reversible (GHMT2r), EC 2.1.2.1
   L-serine + 5,6,7,8-Tetrahydrofolate <-> Glycine + H2O + 5,10-Methylenetetrahydrofolate  (cytosol)
   Genes: Escherichia_albertii_EC06_170__.RAST.CDS.2596
   Rhea 15484; KEGG R00945; MetaNetX MNXR100142

12. glycine C-acetyltransferase (GLYAT), EC 2.3.1.29
   Acetyl-CoA + Glycine <-> L-2-amino-3-oxobutanoic acid + CoA  (cytosol)
   Genes: Escherichia_albertii_EC06_170__.RAST.CDS.3679
   MetaNetX MNXR69171

13. L-threonine dehydrogenase (THRD), EC 1.1.1.103
   NAD+ + L-threonine -> L-2-amino-3-oxobutanoic acid + H+ + NADH  (cytosol)
   Genes: Escherichia_albertii_EC06_170__.RAST.CDS.3678
   MetaNetX MNXR69968

14. L-Threonine Deaminase (THRD_L), EC 4.3.1.19
   L-threonine -> 2-Oxobutanoate + Ammonium  (cytosol)
   Genes: Escherichia_albertii_EC06_170__.RAST.CDS.3176 or Escherichia_albertii_EC06_170__.RAST.CDS.3829
   KEGG R00996; MetaNetX MNXR104714

15. 3-Phospho-D-glycerateNAD+ 2-oxidoreductase (PGCDr), EC 1.1.1.95
   3-Phospho-D-glycerate + NAD+ <-> 3-phosphonatooxypyruvate(3-) + H+ + NADH  (cytosol)
   Genes: Escherichia_albertii_EC06_170__.RAST.CDS.2929
   MetaNetX MNXR4184

16. Phosphoserine Transaminase (PSERT), EC 2.6.1.52
   3-phosphonatooxypyruvate(3-) + L-glutamate -> 2-Oxoglutarate + O-Phospho-L-serine  (cytosol)
   Genes: Escherichia_albertii_EC06_170__.RAST.CDS.963
   Rhea 14332; KEGG R04173; MetaNetX MNXR103225

17. Phosphoserine Phosphatase (L-Serine) (PSP_L), EC 3.1.3.3
   H2O + O-Phospho-L-serine -> phosphate + L-serine  (cytosol)
   Genes: Escherichia_albertii_EC06_170__.RAST.CDS.4523
   Rhea 21211; KEGG R00582; MetaNetX MNXR103260

18. d_Serine deaminase (SERD_D), EC 4.3.1.18
   D-serine -> Ammonium + Pyruvate  (cytosol)
   Genes: Escherichia_albertii_EC06_170__.RAST.CDS.2436
   MetaNetX MNXR84189

Genes: Escherichia_albertii_EC06_170__.RAST.CDS.3466, Escherichia_albertii_EC06_170__.RAST.CDS.2, Escherichia_albertii_EC06_170__.RAST.CDS.3994, Escherichia_albertii_EC06_170__.RAST.CDS.4079, Escherichia_albertii_EC06_170__.RAST.CDS.2918, Escherichia_albertii_EC06_170__.RAST.CDS.2920, Escherichia_albertii_EC06_170__.RAST.CDS.2921, Escherichia_albertii_EC06_170__.RAST.CDS.2919, Escherichia_albertii_EC06_170__.RAST.CDS.123, Escherichia_albertii_EC06_170__.RAST.CDS.2596, Escherichia_albertii_EC06_170__.RAST.CDS.3679, Escherichia_albertii_EC06_170__.RAST.CDS.3, Escherichia_albertii_EC06_170__.RAST.CDS.2929, Escherichia_albertii_EC06_170__.RAST.CDS.963, Escherichia_albertii_EC06_170__.RAST.CDS.4523, Escherichia_albertii_EC06_170__.RAST.CDS.2436, Escherichia_albertii_EC06_170__.RAST.CDS.925, Escherichia_albertii_EC06_170__.RAST.CDS.3678, Escherichia_albertii_EC06_170__.RAST.CDS.3176, Escherichia_albertii_EC06_170__.RAST.CDS.3829, Escherichia_albertii_EC06_170__.RAST.CDS.4